Target: PLD3
Organism: Homo sapiens
Evidence: text mining, prediction, high-throughput screens or automatic expansion of pathway diagrams; not curated as such by hand
Identifier: Q8IV08
Protein name: 5'-3' exonuclease PLD3

Text-mined or predicted regulation:
1. Transcription factors without a cited paper, each regulates transcription of PLD3: BACH2, ZNF318 [ReMap, DoRothEA confidence D]; CEBPA, EGR1, ETS1, FOS, GATA3, TFAP2C [PAZAR, DoRothEA confidence D]; LYL1 [ARACNe-GTEx, ReMap, DoRothEA confidence C]; MAX, NFE2, USF1, USF2 [ENCODE-proximal]; MITF [HOCOMOCO, PAZAR, DoRothEA confidence C]